L-methionine biosynthesis via salvage pathway in Verruconis gallopava

Class: Amino-acid biosynthesis. Proteins placed by automatic annotation (unreviewed entries).

Sub-pathway: S-methyl-5-thio-alpha-D-ribose 1-phosphate from S-methyl-5'-thioadenosine (phosphorylase route)
Step 1 of 1: S-methyl-5'-thioadenosine phosphorylase (EC 2.4.2.28). Genes: PV09_09430 (A0A0D1YDK0)
  S-methyl-5'-thioadenosine + phosphate = 5-(methylsulfanyl)-alpha-D-ribose 1-phosphate + adenine [RHEA:11852]

Sub-pathway: L-methionine from S-methyl-5-thio-alpha-D-ribose 1-phosphate
Step 1 of 6: S-methyl-5-thioribose-1-phosphate isomerase (EC 5.3.1.23). Genes: MRI1 (PV09_05399, A0A0D1YRE4)
  5-(methylsulfanyl)-alpha-D-ribose 1-phosphate = 5-(methylsulfanyl)-D-ribulose 1-phosphate [RHEA:19989]
Step 2 of 6: methylthioribulose 1-phosphate dehydratase (EC 4.2.1.109). Genes: MDE1 (PV09_01737, A0A0D2AM21)
  5-(methylsulfanyl)-D-ribulose 1-phosphate = 5-methylsulfanyl-2,3-dioxopentyl phosphate + H2O [RHEA:15549]
Step 5 of 6: acireductone dioxygenase (Fe(2+)-requiring) (EC 1.13.11.54); acireductone dioxygenase (Ni(2+)-requiring) (EC 1.13.11.53). Genes: ADI1 (PV09_00500, A0A0D1Y3X5)
  1,2-dihydroxy-5-(methylsulfanyl)pent-1-en-3-one + O2 = 4-methylsulfanyl-2-oxobutanoate + formate + 2 H(+) [RHEA:24504]
  1,2-dihydroxy-5-(methylsulfanyl)pent-1-en-3-one + O2 = 3-(methylsulfanyl)propanoate + CO + formate + 2 H(+) [RHEA:14161]
